MapMan bin: RNA biosynthesis > RNA polymerase III-dependent transcription > TFIIIc transcription factor complex > component TFC1/Tau95
Species: Panicum hallii
Database: MapMan bin assignment (PLAZA 5.0)
Identifier: 15.4.4.1
Parent bin: RNA biosynthesis > RNA polymerase III-dependent transcription > TFIIIc transcription factor complex

Genes assigned to this bin (1):
- Pahal.7G082600
